Pyruvate fermentation in Enterococcus canis

Class: Fermentation. Proteins placed by automatic annotation (unreviewed entries).

Sub-pathway: formate from pyruvate
Step 1 of 1: formate C-acetyltransferase (EC 2.3.1.54). Genes: RU97_GL000847 (A0A1L8RHP0)
  formate + acetyl-CoA = pyruvate + CoA [RHEA:11844]
